Methylglyoxal degradation in Comamonas kerstersii

Class: Secondary metabolite metabolism. Proteins placed by automatic annotation (unreviewed entries).

Sub-pathway: (R)-lactate from methylglyoxal
Step 1 of 2: lactoylglutathione lyase (EC 4.4.1.5). Genes: AS359_08265 (A0A0W7YV04)
  (R)-S-lactoylglutathione = methylglyoxal + glutathione [RHEA:19069]
Step 2 of 2: hydroxyacylglutathione hydrolase (EC 3.1.2.6). Genes: gloB (AS359_05235, A0A0W7Z3N3)
  an S-(2-hydroxyacyl)glutathione + H2O = a 2-hydroxy carboxylate + glutathione + H(+) [RHEA:21864]
